A KEGG organism pathway
Organism: Halomonas cupida (Prokaryotes > Bacteria > other Gammaproteobacteria > Halomonas)
The steps and any description are KEGG's general ones. This genome's genes are matched to them by orthology.

## Reactions
* L-Glutamate => L-Glutamyl 5-phosphate. ATP + L-Glutamate <=> ADP + L-Glutamyl 5-phosphate (R00239, EC 2.7.2.11). Catalysed by glutamate 5-kinase: proB (MRB56_02600).
* L-Glutamyl 5-phosphate => L-Glutamate 5-semialdehyde. L-Glutamate 5-semialdehyde + Orthophosphate + NADP+ <=> L-Glutamyl 5-phosphate + NADPH + H+ (R03313, EC 1.2.1.41). Catalysed by glutamate-5-semialdehyde dehydrogenase: MRB56_09470.

The pathway described above: Carbapenem biosynthesis - Halomonas cupida
KEGG pathway hck00332
Class: Metabolism > Biosynthesis of other secondary metabolites

Carbapenems are broad-spectrum beta-lactam antibiotics, which are often considered as the antibiotics of last resort. A naturally occurring carbapenem, thienamycin, was first discovered in Streptomyces cattleya. This diagram shows how a simple carbapenem, carbapenem-3-carboxylate, is synthesized from malonyl-CoA and pyrroline-5-carboxylate. For structurally complex carbapenems, such as thienamycin, olivanic acid, epi-thienamycin and carbapenems of the OA-6129 group, uncertainty remains about the mechanism and timing for the inversion of the C-5 carbapenam bridgehead, the desaturation of the C-2/C-3 bond and the attachment of the C-2 and C-6 side chains.
